Oxidative phosphorylation - Paenibacillus pabuli
KEGG pathway ppab00190
Organism: Paenibacillus pabuli (Prokaryotes > Bacteria > Bacilli > Paenibacillus)
Genes are placed on KEGG's reference pathway by orthology. The organism may not use every step.
Class: Metabolism > Energy metabolism

[Reactions]
* Succinate + Quinone => Fumarate + Hydroquinone. Quinone + Succinate <=> Hydroquinone + Fumarate (R02164, EC 1.3.5.1). Catalysed by succinate dehydrogenase flavoprotein subunit: sdhA (KET34_28500); succinate dehydrogenase iron-sulfur subunit: sdhB (KET34_28495); succinate dehydrogenase cytochrome b subunit: KET34_28505.

[Other genes on the map]
* KET34_28715: NAD(P)/FAD-dependent oxidoreductase [K03885; EC 1.6.5.9]
* KET34_32855: NAD(P)/FAD-dependent oxidoreductase [K03885; EC 1.6.5.9]
* KET34_28640: NAD(P)/FAD-dependent oxidoreductase [K03885; EC 1.6.5.9]
* KET34_22055: ubiquinol-cytochrome c reductase iron-sulfur subunit [K03886; EC 7.1.1.8]
* KET34_22050: cytochrome b6 [K03887; EC 7.1.1.8]
* KET34_22045: c-type cytochrome [K03888; EC 7.1.1.8]
* cyoE (KET34_28850): heme o synthase [K02257; EC 2.5.1.141]
* cyoE (KET34_13785): heme o synthase [K02257; EC 2.5.1.141]
* KET34_15120: heme o synthase [K02257; EC 2.5.1.141]
* cyoD (KET34_29830): cytochrome o ubiquinol oxidase subunit IV [K02300]
* KET34_03200: cytochrome C oxidase subunit IV family protein [K02277; EC 7.1.1.9]
* KET34_03195: cytochrome (ubi)quinol oxidase subunit III [K02276; EC 7.1.1.9]
* ctaD (KET34_03190): cytochrome c oxidase subunit I [K02274; EC 7.1.1.9]
* coxB (KET34_03185): cytochrome c oxidase subunit II [K02275; EC 7.1.1.9]
* KET34_09550: cytochrome C oxidase subunit II [K02275; EC 7.1.1.9]
* KET34_28760: heme A synthase [K02259; EC 1.17.99.9]
* KET34_29840: cbb3-type cytochrome c oxidase subunit I [K02827; EC 7.1.1.5]
* cyoC (KET34_29835): cytochrome o ubiquinol oxidase subunit III [K02299]
* cyoA (KET34_29845): ubiquinol oxidase subunit II [K02297; EC 7.1.1.3]
* KET34_29435: cytochrome ubiquinol oxidase subunit I [K00425; EC 7.1.1.7]
* KET34_32480: cytochrome ubiquinol oxidase subunit I [K00425; EC 7.1.1.7]
* KET34_20630: cytochrome ubiquinol oxidase subunit I [K00425; EC 7.1.1.7]
* KET34_29430: cytochrome d ubiquinol oxidase subunit II [K00426; EC 7.1.1.7]
* cydB (KET34_32475): cytochrome d ubiquinol oxidase subunit II [K00426; EC 7.1.1.7]
* KET34_20625: cytochrome d ubiquinol oxidase subunit II [K00426; EC 7.1.1.7]
* atpA (KET34_31365): F0F1 ATP synthase subunit alpha [K02111; EC 7.1.2.2, 7.2.2.1]
* atpD (KET34_31355): F0F1 ATP synthase subunit beta [K02112; EC 7.1.2.2, 7.2.2.1]
* KET34_31360: F0F1 ATP synthase subunit gamma [K02115]
* KET34_31370: F0F1 ATP synthase subunit delta [K02113]
* KET34_31350: F0F1 ATP synthase subunit epsilon [K02114]
* atpB (KET34_31385): F0F1 ATP synthase subunit A [K02108]
* atpF (KET34_31375): F0F1 ATP synthase subunit B [K02109]
* atpE (KET34_31380): F0F1 ATP synthase subunit C [K02110]
* KET34_14140: manganese-dependent inorganic pyrophosphatase [K15986; EC 3.6.1.1]
* ppaX (KET34_00740): pyrophosphatase PpaX [K06019; EC 3.6.1.1]
* ppk1 (KET34_28675): polyphosphate kinase 1 [K00937; EC 2.7.4.1]

[Modules complete in this genome]
* Cytochrome bc1 complex respiratory unit (M00151)
* Cytochrome c oxidase, prokaryotes (M00155)
* F-type ATPase, prokaryotes and chloroplasts (M00157)
